Sesquiterpenoid and triterpenoid biosynthesis - Streptomyces buecherae
KEGG pathway sby00909
Organism: Streptomyces buecherae (Prokaryotes > Bacteria > Actinomycetota > Streptomyces)
The steps and any description are KEGG's general ones. This genome's genes are matched to them by orthology.
Class: Metabolism > Metabolism of terpenoids and polyketides

[Reactions]
- Squalene <=> Diploptene (R07322, EC 5.4.99.17). Catalysed by squalene-hopene/tetraprenyl-beta-curcumene cyclase: shc (H7H31_30105).
- Squalene => Diplopterol. Squalene + H2O <=> Diplopterol (R07323, EC 4.2.1.129). Catalysed by squalene-hopene/tetraprenyl-beta-curcumene cyclase: shc.
- trans,trans-Farnesyl diphosphate => (1E,4S,5E,7R)-Germacra-1(10),5-dien-11-ol. trans,trans-Farnesyl diphosphate + H2O <=> (1E,4S,5E,7R)-Germacra-1(10),5-dien-11-ol + Diphosphate (R07647, EC 4.2.3.22). Catalysed by germacradienol/geosmin synthase: H7H31_13965.
- (1E,4S,5E,7R)-Germacra-1(10),5-dien-11-ol => Geosmin. (1E,4S,5E,7R)-Germacra-1(10),5-dien-11-ol + H2O <=> Geosmin + Acetone (R09487, EC 4.1.99.16). Catalysed by germacradienol/geosmin synthase: H7H31_13965.
- trans,trans-Farnesyl diphosphate => (-)-Germacrene D. trans,trans-Farnesyl diphosphate <=> (-)-Germacrene D + Diphosphate (R07648, EC 4.2.3.75). Catalysed by germacradienol/geosmin synthase: H7H31_13965.
